Glycerophospholipid metabolism in Lysobacter antibioticus ATCC 29479 (part 2 of 2)
Subsystem of EMBL GEMs Lysobacter antibioticus ATCC 29479, a genome-scale metabolic model of Lysobacter antibioticus ATCC 29479. It holds 162 reactions and 21 genes.
The model file names no subsystems; reactions are grouped by the subsystem or pathway that their identifiers have in BiGG, VMH, KEGG or MetaCyc, so a group may be only a fragment of its pathway.

85. Cardiolipin synthase (periplasmic, n-C12:0) (CLPNS120pp)
   2 Phosphatidylglycerol (didodecanoyl, n-C12:0) <=> Cardiolipin (tetradodecanoyl, n-C12:0) + Glycerol  (periplasm)
   Genes: WP_057970644.1 or WP_057971070.1

86. Cardiolipin hydrolase (periplasm, n-C12:0) (CLPNH120pp)
   Cardiolipin (tetradodecanoyl, n-C12:0) + H2O => H+ + 1,2-didodecanoyl-sn-glycerol 3-phosphate + Phosphatidylglycerol (didodecanoyl, n-C12:0)  (periplasm)

87. Phospholipase A2 (phosphatidate, n-C12:0) (periplasm) (PLIPA2A120pp), EC 3.1.1.4
   H2O + 1,2-didodecanoyl-sn-glycerol 3-phosphate => 1-dodecanoyl-sn-glycerol 3-phosphate + Dodecanoate (n-C12:0) + H+  (periplasm)
   Genes: WP_057920019.1

88. Lysophospholipase L1 (2-acylglycerophosphotidate, n-C12:0) (periplasm) (LPLIPAL1A120pp), EC 3.1.1.5
   1-dodecanoyl-sn-glycerol 3-phosphate + H2O => Dodecanoate (n-C12:0) + Glycerol 3-phosphate + H+  (periplasm)
   Genes: WP_082638508.1

89. Phospholipase A1 (phosphatidylglycerol, n-C12:0) (periplasm) (PLIPA1G120pp)
   H2O + Phosphatidylglycerol (didodecanoyl, n-C12:0) => 2-Acyl-sn-glycero-3-phosphoglycerol (n-C12:0) + Dodecanoate (n-C12:0) + H+  (periplasm)
   Genes: WP_057920019.1

90. Phospholipase A2 (phosphatidylglycerol, n-C12:0) (periplasm) (PLIPA2G120pp)
   H2O + Phosphatidylglycerol (didodecanoyl, n-C12:0) => 1-Acyl-sn-glycero-3-phosphoglycerol (n-C12:0) + Dodecanoate (n-C12:0) + H+  (periplasm)
   Genes: WP_057920019.1

91. Lysophospholipase L1 (2-acylglycerophosphoglycerol, n-C12:0) (periplasm) (LPLIPAL1G120pp)
   1-Acyl-sn-glycero-3-phosphoglycerol (n-C12:0) + H2O => Dodecanoate (n-C12:0) + Glycerophosphoglycerol + H+  (periplasm)
   Genes: WP_082638508.1

92. Glycerophosphodiester phosphodiesterase (Glycerophosphoglycerol) (GPDDA4pp), EC 3.1.4.46
   Glycerophosphoglycerol + H2O => Glycerol + Glycerol 3-phosphate + H+  (periplasm)

93. Cardiolipin synthase (periplasmic, n-C14:0) (CLPNS140pp)
   2 Phosphatidylglycerol (ditetradecanoyl, n-C14:0) <=> Cardiolipin (tetratetradecanoyl, n-C14:0) + Glycerol  (periplasm)
   Genes: WP_057970644.1 or WP_057971070.1

94. Cardiolipin hydrolase (periplasm, n-C14:0) (CLPNH140pp)
   Cardiolipin (tetratetradecanoyl, n-C14:0) + H2O => H+ + 1,2-ditetradecanoyl-sn-glycerol 3-phosphate + Phosphatidylglycerol (ditetradecanoyl, n-C14:0)  (periplasm)

95. Phospholipase A2 (phosphatidate, n-C14:0) (periplasm) (PLIPA2A140pp), EC 3.1.1.4
   H2O + 1,2-ditetradecanoyl-sn-glycerol 3-phosphate => 1-tetradecanoyl-sn-glycerol 3-phosphate + H+ + Tetradecanoate (n-C14:0)  (periplasm)
   Genes: WP_057920019.1

96. Lysophospholipase L1 (2-acylglycerophosphotidate, n-C14:0) (periplasm) (LPLIPAL1A140pp), EC 3.1.1.5
   1-tetradecanoyl-sn-glycerol 3-phosphate + H2O => Glycerol 3-phosphate + H+ + Tetradecanoate (n-C14:0)  (periplasm)
   Genes: WP_082638508.1

97. Phospholipase A1 (phosphatidylglycerol, n-C14:0) (periplasm) (PLIPA1G140pp)
   H2O + Phosphatidylglycerol (ditetradecanoyl, n-C14:0) => 2-Acyl-sn-glycero-3-phosphoglycerol (n-C14:0) + H+ + Tetradecanoate (n-C14:0)  (periplasm)
   Genes: WP_057920019.1

98. Phospholipase A2 (phosphatidylglycerol, n-C14:0) (periplasm) (PLIPA2G140pp)
   H2O + Phosphatidylglycerol (ditetradecanoyl, n-C14:0) => 1-Acyl-sn-glycero-3-phosphoglycerol (n-C14:0) + H+ + Tetradecanoate (n-C14:0)  (periplasm)
   Genes: WP_057920019.1

99. Lysophospholipase L1 (2-acylglycerophosphoglycerol, n-C14:0) (periplasm) (LPLIPAL1G140pp)
   1-Acyl-sn-glycero-3-phosphoglycerol (n-C14:0) + H2O => Glycerophosphoglycerol + H+ + Tetradecanoate (n-C14:0)  (periplasm)
   Genes: WP_082638508.1

100. Cardiolipin synthase (periplasmic, n-C14:1) (CLPNS141pp)
   2 Phosphatidylglycerol (ditetradec-7-enoyl, n-C14:1) <=> Cardiolipin (tetratetradec-7-enoyl, n-C14:1) + Glycerol  (periplasm)
   Genes: WP_057970644.1 or WP_057971070.1

101. Cardiolipin hydrolase (periplasm, n-C14:1) (CLPNH141pp)
   Cardiolipin (tetratetradec-7-enoyl, n-C14:1) + H2O => H+ + 1,2-ditetradec-7-enoyl-sn-glycerol 3-phosphate + Phosphatidylglycerol (ditetradec-7-enoyl, n-C14:1)  (periplasm)

102. Phospholipase A2 (phosphatidate, n-C14:1) (periplasm) (PLIPA2A141pp), EC 3.1.1.4
   H2O + 1,2-ditetradec-7-enoyl-sn-glycerol 3-phosphate => 1-tetradec-7-enoyl-sn-glycerol 3-phosphate + H+ + Tetradecenoate (n-C14:1)  (periplasm)
   Genes: WP_057920019.1

103. Lysophospholipase L1 (2-acylglycerophosphotidate, n-C14:1) (periplasm) (LPLIPAL1A141pp), EC 3.1.1.5
   1-tetradec-7-enoyl-sn-glycerol 3-phosphate + H2O => Glycerol 3-phosphate + H+ + Tetradecenoate (n-C14:1)  (periplasm)
   Genes: WP_082638508.1

104. Phospholipase A1 (phosphatidylglycerol, n-C14:1) (periplasm) (PLIPA1G141pp)
   H2O + Phosphatidylglycerol (ditetradec-7-enoyl, n-C14:1) => 2-Acyl-sn-glycero-3-phosphoglycerol (n-C14:1) + H+ + Tetradecenoate (n-C14:1)  (periplasm)
   Genes: WP_057920019.1

105. Phospholipase A2 (phosphatidylglycerol, n-C14:1) (periplasm) (PLIPA2G141pp)
   H2O + Phosphatidylglycerol (ditetradec-7-enoyl, n-C14:1) => 1-Acyl-sn-glycero-3-phosphoglycerol (n-C14:1) + H+ + Tetradecenoate (n-C14:1)  (periplasm)
   Genes: WP_057920019.1

106. Lysophospholipase L1 (2-acylglycerophosphoglycerol, n-C14:1) (periplasm) (LPLIPAL1G141pp)
   1-Acyl-sn-glycero-3-phosphoglycerol (n-C14:1) + H2O => Glycerophosphoglycerol + H+ + Tetradecenoate (n-C14:1)  (periplasm)
   Genes: WP_082638508.1

107. Cardiolipin synthase (periplasmic, n-C16:0) (CLPNS160pp)
   2 Phosphatidylglycerol (dihexadecanoyl, n-C16:0) <=> Cardiolipin (tetrahexadecanoyl, n-C16:0) + Glycerol  (periplasm)
   Genes: WP_057970644.1 or WP_057971070.1

108. Cardiolipin hydrolase (periplasm, n-C16:0) (CLPNH160pp)
   Cardiolipin (tetrahexadecanoyl, n-C16:0) + H2O => H+ + 1,2-dihexadecanoyl-sn-glycerol 3-phosphate + Phosphatidylglycerol (dihexadecanoyl, n-C16:0)  (periplasm)

109. Phospholipase A2 (phosphatidate, n-C16:0) (periplasm) (PLIPA2A160pp), EC 3.1.1.4
   H2O + 1,2-dihexadecanoyl-sn-glycerol 3-phosphate => 1-hexadecanoyl-sn-glycerol 3-phosphate + H+ + Hexadecanoate (n-C16:0)  (periplasm)
   Genes: WP_057920019.1

110. Lysophospholipase L1 (2-acylglycerophosphotidate, n-C16:0) (periplasm) (LPLIPAL1A160pp), EC 3.1.1.5
   1-hexadecanoyl-sn-glycerol 3-phosphate + H2O => Glycerol 3-phosphate + H+ + Hexadecanoate (n-C16:0)  (periplasm)
   Genes: WP_082638508.1

111. Phospholipase A1 (phosphatidylglycerol, n-C16:0) (periplasm) (PLIPA1G160pp)
   H2O + Phosphatidylglycerol (dihexadecanoyl, n-C16:0) => 2-Acyl-sn-glycero-3-phosphoglycerol (n-C16:0) + H+ + Hexadecanoate (n-C16:0)  (periplasm)
   Genes: WP_057920019.1

112. Phospholipase A2 (phosphatidylglycerol, n-C16:0) (periplasm) (PLIPA2G160pp)
   H2O + Phosphatidylglycerol (dihexadecanoyl, n-C16:0) => 1-Acyl-sn-glycero-3-phosphoglycerol (n-C16:0) + H+ + Hexadecanoate (n-C16:0)  (periplasm)
   Genes: WP_057920019.1

113. Lysophospholipase L1 (2-acylglycerophosphoglycerol, n-C16:0) (periplasm) (LPLIPAL1G160pp)
   1-Acyl-sn-glycero-3-phosphoglycerol (n-C16:0) + H2O => Glycerophosphoglycerol + H+ + Hexadecanoate (n-C16:0)  (periplasm)
   Genes: WP_082638508.1

114. Cardiolipin synthase (periplasmic, n-C16:1) (CLPNS161pp)
   2 Phosphatidylglycerol (dihexadec-9-enoyl, n-C16:1) <=> Cardiolipin (tetrahexadec-9-enoyl, n-C16:1) + Glycerol  (periplasm)
   Genes: WP_057970644.1 or WP_057971070.1

115. Cardiolipin hydrolase (periplasm, n-C16:1) (CLPNH161pp)
   Cardiolipin (tetrahexadec-9-enoyl, n-C16:1) + H2O => H+ + 1,2-dihexadec-9-enoyl-sn-glycerol 3-phosphate + Phosphatidylglycerol (dihexadec-9-enoyl, n-C16:1)  (periplasm)

116. Phosphatidate phosphatase (periplasmic, n-C16:1) (PAPA161pp)
   H2O + 1,2-dihexadec-9-enoyl-sn-glycerol 3-phosphate => 1,2-Diacyl-sn-glycerol (dihexadec-9-enoyl, n-C16:1) + Phosphate  (periplasm)
   Genes: WP_057918653.1

117. Phospholipase A2 (phosphatidate, n-C16:1) (periplasm) (PLIPA2A161pp)
   H2O + 1,2-dihexadec-9-enoyl-sn-glycerol 3-phosphate => 1-hexadec-9-enoyl-sn-glycerol 3-phosphate + H+ + Hexadecenoate (n-C16:1)  (periplasm)
   Genes: WP_057920019.1

118. Lysophospholipase L1 (2-acylglycerophosphotidate, n-C16:1) (periplasm) (LPLIPAL1A161pp)
   1-hexadec-9-enoyl-sn-glycerol 3-phosphate + H2O => Glycerol 3-phosphate + H+ + Hexadecenoate (n-C16:1)  (periplasm)
   Genes: WP_082638508.1

119. Phospholipase A1 (phosphatidylglycerol, n-C16:1) (periplasm) (PLIPA1G161pp)
   H2O + Phosphatidylglycerol (dihexadec-9-enoyl, n-C16:1) => 2-Acyl-sn-glycero-3-phosphoglycerol (n-C16:1) + H+ + Hexadecenoate (n-C16:1)  (periplasm)
   Genes: WP_057920019.1

120. Phospholipase A2 (phosphatidylglycerol, n-C16:1) (periplasm) (PLIPA2G161pp)
   H2O + Phosphatidylglycerol (dihexadec-9-enoyl, n-C16:1) => 1-Acyl-sn-glycero-3-phosphoglycerol (n-C16:1) + H+ + Hexadecenoate (n-C16:1)  (periplasm)
   Genes: WP_057920019.1

121. Lysophospholipase L1 (2-acylglycerophosphoglycerol, n-C16:1) (periplasm) (LPLIPAL1G161pp)
   1-Acyl-sn-glycero-3-phosphoglycerol (n-C16:1) + H2O => Glycerophosphoglycerol + H+ + Hexadecenoate (n-C16:1)  (periplasm)
   Genes: WP_082638508.1

122. Cardiolipin synthase (periplasmic, n-C18:0) (CLPNS180pp)
   2 Phosphatidylglycerol (dioctadecanoyl, n-C18:0) <=> Cardiolipin (tetraoctadecanoyl, n-C18:0) + Glycerol  (periplasm)
   Genes: WP_057970644.1 or WP_057971070.1

123. Cardiolipin hydrolase (periplasm, n-C18:0) (CLPNH180pp)
   Cardiolipin (tetraoctadecanoyl, n-C18:0) + H2O => H+ + 1,2-dioctadecanoyl-sn-glycerol 3-phosphate + Phosphatidylglycerol (dioctadecanoyl, n-C18:0)  (periplasm)

124. Phospholipase A2 (phosphatidate, n-C18:0) (periplasm) (PLIPA2A180pp), EC 3.1.1.4
   H2O + 1,2-dioctadecanoyl-sn-glycerol 3-phosphate => 1-octadecanoyl-sn-glycerol 3-phosphate + H+ + Octadecanoate (n-C18:0)  (periplasm)
   Genes: WP_057920019.1

125. Lysophospholipase L1 (2-acylglycerophosphotidate, n-C18:0) (periplasm) (LPLIPAL1A180pp), EC 3.1.1.5
   1-octadecanoyl-sn-glycerol 3-phosphate + H2O => Glycerol 3-phosphate + H+ + Octadecanoate (n-C18:0)  (periplasm)
   Genes: WP_082638508.1

126. Phospholipase A1 (phosphatidylglycerol, n-C18:0) (periplasm) (PLIPA1G180pp)
   H2O + Phosphatidylglycerol (dioctadecanoyl, n-C18:0) => 2-Acyl-sn-glycero-3-phosphoglycerol (n-C18:0) + H+ + Octadecanoate (n-C18:0)  (periplasm)
   Genes: WP_057920019.1

127. Phospholipase A2 (phosphatidylglycerol, n-C18:0) (periplasm) (PLIPA2G180pp)
   H2O + Phosphatidylglycerol (dioctadecanoyl, n-C18:0) => 1-Acyl-sn-glycero-3-phosphoglycerol (n-C18:0) + H+ + Octadecanoate (n-C18:0)  (periplasm)
   Genes: WP_057920019.1

128. Lysophospholipase L1 (2-acylglycerophosphoglycerol, n-C18:0) (periplasm) (LPLIPAL1G180pp)
   1-Acyl-sn-glycero-3-phosphoglycerol (n-C18:0) + H2O => Glycerophosphoglycerol + H+ + Octadecanoate (n-C18:0)  (periplasm)
   Genes: WP_082638508.1

129. Cardiolipin synthase (periplasmic, n-C18:1) (CLPNS181pp)
   2 Phosphatidylglycerol (dioctadec-11-enoyl, n-C18:1) <=> Cardiolipin (tetraoctadec-11-enoyl, n-C18:1) + Glycerol  (periplasm)
   Genes: WP_057970644.1 or WP_057971070.1

130. Cardiolipin hydrolase (periplasm, n-C18:1) (CLPNH181pp)
   Cardiolipin (tetraoctadec-11-enoyl, n-C18:1) + H2O => H+ + 1,2-dioctadec-11-enoyl-sn-glycerol 3-phosphate + Phosphatidylglycerol (dioctadec-11-enoyl, n-C18:1)  (periplasm)

131. Phospholipase A2 (phosphatidate, n-C18:1) (periplasm) (PLIPA2A181pp)
   H2O + 1,2-dioctadec-11-enoyl-sn-glycerol 3-phosphate => 1-octadec-11-enoyl-sn-glycerol 3-phosphate + H+ + Octadecenoate (n-C18:1)  (periplasm)
   Genes: WP_057920019.1

132. Lysophospholipase L1 (2-acylglycerophosphotidate, n-C18:1) (periplasm) (LPLIPAL1A181pp)
   1-octadec-11-enoyl-sn-glycerol 3-phosphate + H2O => Glycerol 3-phosphate + H+ + Octadecenoate (n-C18:1)  (periplasm)
   Genes: WP_082638508.1

133. Phospholipase A1 (phosphatidylglycerol, n-C18:1) (periplasm) (PLIPA1G181pp)
   H2O + Phosphatidylglycerol (dioctadec-11-enoyl, n-C18:1) => 2-Acyl-sn-glycero-3-phosphoglycerol (n-C18:1) + H+ + Octadecenoate (n-C18:1)  (periplasm)
   Genes: WP_057920019.1

134. Phospholipase A2 (phosphatidylglycerol, n-C18:1) (periplasm) (PLIPA2G181pp)
   H2O + Phosphatidylglycerol (dioctadec-11-enoyl, n-C18:1) => 1-Acyl-sn-glycero-3-phosphoglycerol (n-C18:1) + H+ + Octadecenoate (n-C18:1)  (periplasm)
   Genes: WP_057920019.1

135. Lysophospholipase L1 (2-acylglycerophosphoglycerol, n-C18:1) (periplasm) (LPLIPAL1G181pp)
   1-Acyl-sn-glycero-3-phosphoglycerol (n-C18:1) + H2O => Glycerophosphoglycerol + H+ + Octadecenoate (n-C18:1)  (periplasm)
   Genes: WP_082638508.1

136. Phosphatidylglycerol phosphate phosphatase (periplasm, n-C14:0) (PGPP140pp)
   H2O + Phosphatidylglycerophosphate (ditetradecanoyl, n-C14:0) => Phosphatidylglycerol (ditetradecanoyl, n-C14:0) + Phosphate  (periplasm)
   Genes: WP_057918653.1

137. Phosphatidylglycerol phosphate phosphatase (periplasm, n-C14:1) (PGPP141pp)
   H2O + Phosphatidylglycerophosphate (ditetradec-7-enoyl, n-C14:1) => Phosphatidylglycerol (ditetradec-7-enoyl, n-C14:1) + Phosphate  (periplasm)
   Genes: WP_057918653.1

138. Phosphatidylglycerol phosphate phosphatase (periplasm, n-C16:0) (PGPP160pp), EC 3.1.3.27
   H2O + Phosphatidylglycerophosphate (dihexadecanoyl, n-C16:0) => Phosphatidylglycerol (dihexadecanoyl, n-C16:0) + Phosphate  (periplasm)
   Genes: WP_057918653.1

139. Phosphatidylglycerol phosphate phosphatase (periplasm, n-C16:1) (PGPP161pp), EC 3.1.3.27
   H2O + Phosphatidylglycerophosphate (dihexadec-9-enoyl, n-C16:1) => Phosphatidylglycerol (dihexadec-9-enoyl, n-C16:1) + Phosphate  (periplasm)
   Genes: WP_057918653.1

140. Phosphatidylglycerol phosphate phosphatase (periplasm, n-C18:0) (PGPP180pp), EC 3.1.3.27
   H2O + Phosphatidylglycerophosphate (dioctadecanoyl, n-C18:0) => Phosphatidylglycerol (dioctadecanoyl, n-C18:0) + Phosphate  (periplasm)
   Genes: WP_057918653.1

141. Phosphatidylglycerol phosphate phosphatase (periplasm, n-C18:1) (PGPP181pp), EC 3.1.3.27
   H2O + Phosphatidylglycerophosphate (dioctadec-11-enoyl, n-C18:1) => Phosphatidylglycerol (dioctadec-11-enoyl, n-C18:1) + Phosphate  (periplasm)
   Genes: WP_057918653.1

142. Phospholipase A1 (phosphatidylethanolamine, n-C12:0) (periplasm) (PLIPA1E120pp)
   H2O + Phosphatidylethanolamine (didodecanoyl, n-C12:0) => 2-Acyl-sn-glycero-3-phosphoethanolamine (n-C12:0) + Dodecanoate (n-C12:0) + H+  (periplasm)
   Genes: WP_057920019.1

143. Phospholipase A1 (phosphatidylethanolamine, n-C14:0) (periplasm) (PLIPA1E140pp)
   H2O + Phosphatidylethanolamine (ditetradecanoyl, n-C14:0) => 2-Acyl-sn-glycero-3-phosphoethanolamine (n-C14:0) + H+ + Tetradecanoate (n-C14:0)  (periplasm)
   Genes: WP_057920019.1

144. Phospholipase A1 (phosphatidylethanolamine, n-C14:1) (periplasm) (PLIPA1E141pp)
   H2O + Phosphatidylethanolamine (ditetradec-7-enoyl, n-C14:1) => 2-Acyl-sn-glycero-3-phosphoethanolamine (n-C14:1) + H+ + Tetradecenoate (n-C14:1)  (periplasm)
   Genes: WP_057920019.1

145. Phospholipase A1 (phosphatidylethanolamine, n-C16:0) (periplasm) (PLIPA1E160pp), EC 3.1.1.32
   H2O + Phosphatidylethanolamine (dihexadecanoyl, n-C16:0) => 2-Acyl-sn-glycero-3-phosphoethanolamine (n-C16:0) + H+ + Hexadecanoate (n-C16:0)  (periplasm)
   Genes: WP_057920019.1

146. Phospholipase A1 (phosphatidylethanolamine, n-C16:1) (periplasm) (PLIPA1E161pp)
   H2O + Phosphatidylethanolamine (dihexadec-9enoyl, n-C16:1) => 2-Acyl-sn-glycero-3-phosphoethanolamine (n-C16:1) + H+ + Hexadecenoate (n-C16:1)  (periplasm)
   Genes: WP_057920019.1

147. Phospholipase A1 (phosphatidylethanolamine, n-C18:0) (periplasm) (PLIPA1E180pp), EC 3.1.1.32
   H2O + Phosphatidylethanolamine (dioctadecanoyl, n-C18:0) => 2-Acyl-sn-glycero-3-phosphoethanolamine (n-C18:0) + H+ + Octadecanoate (n-C18:0)  (periplasm)
   Genes: WP_057920019.1

148. Phospholipase A1 (phosphatidylethanolamine, n-C18:1) (periplasm) (PLIPA1E181pp)
   H2O + Phosphatidylethanolamine (dioctadec-11-enoyl, n-C18:1) => 2-Acyl-sn-glycero-3-phosphoethanolamine (n-C18:1) + H+ + Octadecenoate (n-C18:1)  (periplasm)
   Genes: WP_057920019.1

149. Phospholipase A2 (phosphatidylethanolamine, n-C12:0) (periplasm) (PLIPA2E120pp)
   H2O + Phosphatidylethanolamine (didodecanoyl, n-C12:0) => 1-Acyl-sn-glycero-3-phosphoethanolamine (n-C12:0) + Dodecanoate (n-C12:0) + H+  (periplasm)
   Genes: WP_057920019.1

150. Lysophospholipase L1 (2-acylglycerophosphoethanolamine, n-C12:0) (periplasm) (LPLIPAL1E120pp)
   1-Acyl-sn-glycero-3-phosphoethanolamine (n-C12:0) + H2O => Dodecanoate (n-C12:0) + Sn-Glycero-3-phosphoethanolamine + H+  (periplasm)
   Genes: WP_082638508.1

151. Phospholipase A2 (phosphatidylethanolamine, n-C14:0) (periplasm) (PLIPA2E140pp)
   H2O + Phosphatidylethanolamine (ditetradecanoyl, n-C14:0) => 1-Acyl-sn-glycero-3-phosphoethanolamine (n-C14:0) + H+ + Tetradecanoate (n-C14:0)  (periplasm)
   Genes: WP_057920019.1

152. Lysophospholipase L1 (2-acylglycerophosphoethanolamine, n-C14:0) (periplasm) (LPLIPAL1E140pp)
   1-Acyl-sn-glycero-3-phosphoethanolamine (n-C14:0) + H2O => Sn-Glycero-3-phosphoethanolamine + H+ + Tetradecanoate (n-C14:0)  (periplasm)
   Genes: WP_082638508.1

153. Phospholipase A2 (phosphatidylethanolamine, n-C14:1) (periplasm) (PLIPA2E141pp)
   H2O + Phosphatidylethanolamine (ditetradec-7-enoyl, n-C14:1) => 1-Acyl-sn-glycero-3-phosphoethanolamine (n-C14:1) + H+ + Tetradecenoate (n-C14:1)  (periplasm)
   Genes: WP_057920019.1

154. Lysophospholipase L1 (2-acylglycerophosphoethanolamine, n-C14:1) (periplasm) (LPLIPAL1E141pp)
   1-Acyl-sn-glycero-3-phosphoethanolamine (n-C14:1) + H2O => Sn-Glycero-3-phosphoethanolamine + H+ + Tetradecenoate (n-C14:1)  (periplasm)
   Genes: WP_082638508.1

155. Phospholipase A2 (phosphatidylethanolamine, n-C16:0) (periplasm) (PLIPA2E160pp)
   H2O + Phosphatidylethanolamine (dihexadecanoyl, n-C16:0) => 1-Acyl-sn-glycero-3-phosphoethanolamine (n-C16:0) + H+ + Hexadecanoate (n-C16:0)  (periplasm)
   Genes: WP_057920019.1

156. Lysophospholipase L1 (2-acylglycerophosphoethanolamine, n-C16:0) (periplasm) (LPLIPAL1E160pp)
   1-Acyl-sn-glycero-3-phosphoethanolamine (n-C16:0) + H2O => Sn-Glycero-3-phosphoethanolamine + H+ + Hexadecanoate (n-C16:0)  (periplasm)
   Genes: WP_082638508.1

157. Phospholipase A2 (phosphatidylethanolamine, n-C16:1) (periplasm) (PLIPA2E161pp)
   H2O + Phosphatidylethanolamine (dihexadec-9enoyl, n-C16:1) => 1-Acyl-sn-glycero-3-phosphoethanolamine (n-C16:1) + H+ + Hexadecenoate (n-C16:1)  (periplasm)
   Genes: WP_057920019.1

158. Lysophospholipase L1 (2-acylglycerophosphoethanolamine, n-C16:1) (periplasm) (LPLIPAL1E161pp)
   1-Acyl-sn-glycero-3-phosphoethanolamine (n-C16:1) + H2O => Sn-Glycero-3-phosphoethanolamine + H+ + Hexadecenoate (n-C16:1)  (periplasm)
   Genes: WP_082638508.1

159. Phospholipase A2 (phosphatidylethanolamine, n-C18:0) (periplasm) (PLIPA2E180pp)
   H2O + Phosphatidylethanolamine (dioctadecanoyl, n-C18:0) => 1-Acyl-sn-glycero-3-phosphoethanolamine (n-C18:0) + H+ + Octadecanoate (n-C18:0)  (periplasm)
   Genes: WP_057920019.1

160. Lysophospholipase L1 (2-acylglycerophosphoethanolamine, n-C18:0) (periplasm) (LPLIPAL1E180pp)
   1-Acyl-sn-glycero-3-phosphoethanolamine (n-C18:0) + H2O => Sn-Glycero-3-phosphoethanolamine + H+ + Octadecanoate (n-C18:0)  (periplasm)
   Genes: WP_082638508.1

161. Phospholipase A2 (phosphatidylethanolamine, n-C18:1) (periplasm) (PLIPA2E181pp)
   H2O + Phosphatidylethanolamine (dioctadec-11-enoyl, n-C18:1) => 1-Acyl-sn-glycero-3-phosphoethanolamine (n-C18:1) + H+ + Octadecenoate (n-C18:1)  (periplasm)
   Genes: WP_057920019.1

162. Lysophospholipase L1 (2-acylglycerophosphoethanolamine, n-C18:1) (periplasm) (LPLIPAL1E181pp)
   1-Acyl-sn-glycero-3-phosphoethanolamine (n-C18:1) + H2O => Sn-Glycero-3-phosphoethanolamine + H+ + Octadecenoate (n-C18:1)  (periplasm)
   Genes: WP_082638508.1